Selenocysteinyl-tRNA(Sec) biosynthesis in Candidatus Halobonum tyrrellensis G22

Class: Aminoacyl-tRNA biosynthesis. Proteins placed by automatic annotation (unreviewed entries).

Sub-pathway: L-seryl-tRNA(Sec) from L-serine and tRNA(Sec)
Step 1 of 1: serine--tRNA ligase (EC 6.1.1.11). Genes: serS (K933_11841, V4IXJ8)
  tRNA(Ser) + L-serine + ATP = L-seryl-tRNA(Ser) + AMP + diphosphate + H(+) [RHEA:12292]
  tRNA(Sec) + L-serine + ATP = L-seryl-tRNA(Sec) + AMP + diphosphate + H(+) [RHEA:42580]
